Organism: Amaricoccus macauensis. Proteins placed by automatic annotation (unreviewed entries).

Other members. Genes: acpP (HNP73_002598, A0A840SU26)

Pathway: KDO(2)-lipid A biosynthesis (glycolipid biosynthesis) in Amaricoccus macauensis.
